One subsystem of AGORA2 Pseudomonas aeruginosa PA7, a genome-scale metabolic model of Pseudomonas aeruginosa PA7, version 2.01: 11 reactions and 4 genes.
Reactions are grouped by the subsystem they have in other AGORA2 strains.

1. Dihydrouracil Dehydrogenase (NADP) (5,6-dihydro-fluorouracil)
   5,6-Dihydro-5-fluorouracil + Nicotinamide adenine dinucleotide phosphate <=> 5-Fluorouracil + proton + Nicotinamide adenine dinucleotide phosphate - reduced  (cytoplasm)
   Genes: 381754.6.513_36.peg

2. 5-aminosalicylic acid acetylation
   5-Aminosalicylic Acid (Mesalamine) + Acetyl-CoA => N-Acetyl-5-Aminosalicylic Acid + Coenzyme A  (cytoplasm)
   Genes: 381754.6.5270_48.peg

3. Glycerone Phosphate Phosphohydrolase (Fostamatinib), periplasmatic
   O2 [periplasm] + R788 (Fostamatinib) [periplasm] => Carbon dioxide [periplasm] + proton [cytoplasm] + hydrogenphosphate [cytoplasm] + R406 [periplasm]

4. Chloramphenicol Microbiota nitroreduction
   Chloramphenicol + proton + Nicotinamide adenine dinucleotide phosphate - reduced <=> Water + Nicotinamide adenine dinucleotide phosphate + Nitrosochloramphenicol  (cytoplasm)
   Genes: 381754.6.5649.peg

5. Cytochrome Cbb3 oxidase (Ubiquinol), periplasmatic
   4 proton [cytoplasm] + 0.5 O2 [cytoplasm] + Ubiquinol-8 [cytoplasm] => Water [cytoplasm] + 4 proton [periplasm] + Ubiquinone-8 [cytoplasm]

6. Clonazepam Microbiota nitroreduction
   Clonazepam + 3 proton + 3 Nicotinamide adenine dinucleotide phosphate - reduced <=> 7-Aminoclonazepam + 2 Water + 3 Nicotinamide adenine dinucleotide phosphate  (cytoplasm)
   Genes: 381754.6.5649.peg

7. Cytosine Deaminase (5-Fluorocytosine)
   5-Fluorocytosine + Water + proton => 5-Fluorouracil + Ammonium  (cytoplasm)
   Genes: 381754.6.510.peg

8. H+/K+ Gastric/Non-Gastric P-ATPase And ABC ATPase, periplasmatic, EC 3.6.3.10, 3.6.3.12
   ATP [cytoplasm] + Water [cytoplasm] + potassium [periplasm] => ADP [cytoplasm] + proton [periplasm] + potassium [cytoplasm] + hydrogenphosphate [cytoplasm]

9. 5-aminosalicylic acid acetylation
   Acetyl-CoA + Isoniazid <=> N-Acetylisoniazid + Coenzyme A  (cytoplasm)
   Genes: 381754.6.5270_48.peg

10. Nitrazepam Microbiota nitroreduction
   3 proton + 3 Nicotinamide adenine dinucleotide phosphate - reduced + Nitrazepam, Benzalin, Neozepam <=> 7-Amino Nitrozepam + 2 Water + 3 Nicotinamide adenine dinucleotide phosphate  (cytoplasm)
   Genes: 381754.6.5649.peg

11. NAD(P) transhydrogenase, periplasmatic, EC 1.6.1.1
   2 proton [periplasm] + Nicotinamide adenine dinucleotide - reduced [cytoplasm] + Nicotinamide adenine dinucleotide phosphate [cytoplasm] => 2 proton [cytoplasm] + Nicotinamide adenine dinucleotide [cytoplasm] + Nicotinamide adenine dinucleotide phosphate - reduced [cytoplasm]

Subsystem: Drug metabolism